Organism: Solanum tuberosum
Source: MapMan bin assignment (Mercator4 v7, UniTato)

Genes assigned to this bin (1):
- Soltu.DM.09G026480

MapMan bin: Amino acid metabolism > amino acid degradation > branched-chain amino acids > acyl-CoA dehydrogenase oxidation > ETF electron transfer flavoprotein heterodimer > subunit beta
Identifier: 4.6.7.8.1.2
Parent bin: Amino acid metabolism > amino acid degradation > branched-chain amino acids > acyl-CoA dehydrogenase oxidation > ETF electron transfer flavoprotein heterodimer
